Organism: Chitinophaga agrisoli. Proteins placed by automatic annotation (unreviewed entries).

Sub-pathway: 7,8-dihydroneopterin triphosphate from GTP
Step 1 of 1: GTP cyclohydrolase I (EC 3.5.4.16). Genes: folE (F0L74_30795, A0A5B2VQM2)
  GTP + H2O = 7,8-dihydroneopterin 3'-triphosphate + formate + H(+) [RHEA:17473]

Pathway: 7,8-dihydroneopterin triphosphate biosynthesis (cofactor biosynthesis) in Chitinophaga agrisoli.
